Organism: Oryza brachyantha
Source: MapMan bin assignment (PLAZA 5.0)

Genes assigned to this bin (1):
- OB01G28680

MapMan bin: RNA processing > organelle machinery > RNA modification > C-to-U RNA editing > PPR-type RNA editing factor activities > RNA editing factor (OTP71)
Identifier: 16.11.3.3.4.27
Parent bin: RNA processing > organelle machinery > RNA modification > C-to-U RNA editing > PPR-type RNA editing factor activities
